A KEGG organism pathway
Organism: Sphingomonas paucimobilis (Prokaryotes > Bacteria > Alphaproteobacteria > Sphingomonas)
The steps and any description are KEGG's general ones. This genome's genes are matched to them by orthology.

[Reaction sequence 1]
Step 1: Propanoyl-CoA => (S)-Methylmalonyl-CoA. ATP + Propanoyl-CoA + HCO3- <=> ADP + Orthophosphate + (S)-Methylmalonyl-CoA (R01859, EC 6.4.1.3). Catalysed by propionyl-CoA carboxylase alpha subunit: DRN02_016150; propionyl-CoA carboxylase beta subunit: DRN02_016120.
Step 2: (S)-Methylmalonyl-CoA <=> (R)-Methylmalonyl-CoA. (R)-Methylmalonyl-CoA <=> (S)-Methylmalonyl-CoA (R02765, EC 5.1.99.1). Catalysed by methylmalonyl-CoA/ethylmalonyl-CoA epimerase: mce (DRN02_016130).
Step 3: (R)-Methylmalonyl-CoA <=> Succinyl-CoA (R00833, EC 5.4.99.2). Catalysed by methylmalonyl-CoA mutase: DRN02_016140.

[Further reactions]
  Propenoyl-CoA <=> 3-Hydroxypropionyl-CoA. 3-Hydroxypropionyl-CoA <=> Propenoyl-CoA + H2O (R03045, EC 4.2.1.17). Catalysed by enoyl-CoA hydratase: DRN02_010065.
  3-Oxopropanoate => Acetyl-CoA. 3-Oxopropanoate + CoA + NAD+ <=> Acetyl-CoA + CO2 + NADH + H+ (R00705, EC 1.2.1.18, 1.2.1.27). Catalysed by malonate-semialdehyde dehydrogenase (acetylating) / methylmalonate-semialdehyde dehydrogenase: DRN02_010080.
  3-Oxopropanoate => Acetyl-CoA. 3-Oxopropanoate + CoA + NADP+ <=> Acetyl-CoA + CO2 + NADPH + H+ (R00706, EC 1.2.1.18). Catalysed by malonate-semialdehyde dehydrogenase (acetylating) / methylmalonate-semialdehyde dehydrogenase: DRN02_010080.
  (Z)-But-2-ene-1,2,3-tricarboxylate <=> (2S,3R)-3-Hydroxybutane-1,2,3-tricarboxylate. (2S,3R)-3-Hydroxybutane-1,2,3-tricarboxylate <=> (Z)-But-2-ene-1,2,3-tricarboxylate + H2O (R04425, EC 4.2.1.99). Catalysed by aconitate hydratase A / 2-methylisocitrate dehydratase: acnA (DRN02_008460).
  (2S,3R)-3-Hydroxybutane-1,2,3-tricarboxylate <=> Succinate. (2S,3R)-3-Hydroxybutane-1,2,3-tricarboxylate <=> Pyruvate + Succinate (R00409, EC 4.1.3.30). Catalysed by isocitrate/methylisocitrate lyase: aceA (DRN02_018010).
  Propanoyl-CoA <=> Propionyladenylate. Propionyladenylate + CoA <=> AMP + Propanoyl-CoA (R00926, EC 6.2.1.1). Catalysed by acetyl-CoA synthetase: acs (DRN02_000710), acs (DRN02_015230).
  Propionyladenylate <=> Propanoate. ATP + Propanoate <=> Diphosphate + Propionyladenylate (R01354, EC 6.2.1.1). Catalysed by acetyl-CoA synthetase: acs.
  Thiamin diphosphate + 2-Oxobutanoate => 2-(alpha-Hydroxypropyl)thiamine diphosphate. 2-Oxobutanoate + Thiamin diphosphate <=> 2-(alpha-Hydroxypropyl)thiamine diphosphate + CO2 (R10996, EC 1.2.4.4). Catalysed by 2-oxoisovalerate dehydrogenase E1 component subunit alpha: DRN02_015640; 2-oxoisovalerate dehydrogenase E1 component subunit beta: DRN02_015645.
  2-(alpha-Hydroxypropyl)thiamine diphosphate + Enzyme N6-(lipoyl)lysine <=> Enzyme N6-(S-propyldihydrolipoyl)lysine + Thiamin diphosphate (R10997, EC 1.2.4.4). Catalysed by 2-oxoisovalerate dehydrogenase E1 component subunit alpha: DRN02_015640; 2-oxoisovalerate dehydrogenase E1 component subunit beta: DRN02_015645.
  Enzyme N6-(S-propyldihydrolipoyl)lysine => Enzyme N6-(dihydrolipoyl)lysine + Propanoyl-CoA. Propanoyl-CoA + Enzyme N6-(dihydrolipoyl)lysine <=> CoA + Enzyme N6-(S-propyldihydrolipoyl)lysine (R10998, EC 2.3.1.168). Catalysed by 2-oxoisovalerate dehydrogenase E2 component (dihydrolipoyl transacylase): DRN02_015650.
  Enzyme N6-(dihydrolipoyl)lysine => Enzyme N6-(lipoyl)lysine. Enzyme N6-(dihydrolipoyl)lysine + NAD+ <=> Enzyme N6-(lipoyl)lysine + NADH + H+ (R07618, EC 1.8.1.4). Catalysed by dihydrolipoyl dehydrogenase: lpdA (DRN02_008205), lpdA (DRN02_016265).
  Acetyl-CoA => Malonyl-CoA. ATP + Acetyl-CoA + HCO3- <=> ADP + Orthophosphate + Malonyl-CoA (R00742, EC 6.4.1.2). Catalysed by acetyl-CoA carboxylase, biotin carboxylase subunit: accC (DRN02_001125); acetyl-CoA carboxylase carboxyl transferase subunit alpha: DRN02_002340; acetyl-CoA carboxylase carboxyl transferase subunit beta: DRN02_003260; acetyl-CoA carboxylase biotin carboxyl carrier protein: DRN02_001130.
  (S)-Methylmalonate semialdehyde => Propanoyl-CoA. (S)-Methylmalonate semialdehyde + CoA + NAD+ <=> Propanoyl-CoA + CO2 + NADH + H+ (R00935, EC 1.2.1.27). Catalysed by malonate-semialdehyde dehydrogenase (acetylating) / methylmalonate-semialdehyde dehydrogenase: DRN02_010080.
  Succinate <=> Succinyl-CoA. ATP + Succinate + CoA <=> ADP + Orthophosphate + Succinyl-CoA (R00405, EC 6.2.1.5). Catalysed by succinyl-CoA synthetase alpha subunit: sucD (DRN02_016250); succinyl-CoA synthetase beta subunit: DRN02_013370.

The pathway described above: Propanoate metabolism - Sphingomonas paucimobilis
KEGG pathway spau00640
Class: Metabolism > Carbohydrate metabolism

[Modules complete in this genome]
  Propanoyl-CoA metabolism, propanoyl-CoA => succinyl-CoA (M00741)
